# Methane metabolism - Arthrobacter polaris
KEGG pathway apoa00680
Organism: Arthrobacter polaris (Prokaryotes > Bacteria > Actinomycetota > Arthrobacter)
Projected from a reference pathway through KEGG orthologs, so not all of it need apply to this organism.
Only part of this genome's gene assignments is listed here.
Class: Metabolism > Energy metabolism

Serine biosynthesis, glycerate-3P => serine (module M00020, complete in this genome)
1) 3-Phospho-D-glycerate => 3-Phosphonooxypyruvate. 3-Phospho-D-glycerate + NAD+ <=> 3-Phosphonooxypyruvate + NADH + H+ (R01513, EC 1.1.1.95). Catalysed by D-3-phosphoglycerate dehydrogenase / 2-oxoglutarate reductase: J0916_09245.
2) 3-Phosphonooxypyruvate => O-Phospho-L-serine. O-Phospho-L-serine + 2-Oxoglutarate <=> 3-Phosphonooxypyruvate + L-Glutamate (R04173, EC 2.6.1.52). Catalysed by phosphoserine aminotransferase: J0916_01290.
3) O-Phospho-L-serine => L-Serine. O-Phospho-L-serine + H2O <=> L-Serine + Orthophosphate (R00582, EC 3.1.3.3). Catalysed by phosphoserine phosphatase: serB (J0916_06795).

Formaldehyde assimilation, ribulose monophosphate pathway (module M00345, partly present)
1) D-Ribulose 5-phosphate + Formaldehyde => D-arabino-Hex-3-ulose 6-phosphate. Reaction R05338.
2) D-arabino-Hex-3-ulose 6-phosphate => D-Fructose 6-phosphate. Reaction R05339.
3) D-Fructose 6-phosphate => D-Fructose 1,6-bisphosphate. ATP + D-Fructose 6-phosphate <=> ADP + D-Fructose 1,6-bisphosphate (R00756, EC 2.7.1.11). Catalysed by 6-phosphofructokinase 2: J0916_05945; ATP-dependent phosphofructokinase / diphosphate-dependent phosphofructokinase: J0916_12365.
4) D-Fructose 1,6-bisphosphate <=> D-Glyceraldehyde 3-phosphate. D-Fructose 1,6-bisphosphate <=> Glycerone phosphate + D-Glyceraldehyde 3-phosphate (R01068, EC 4.1.2.13). Catalysed by fructose-bisphosphate aldolase, class II: fbaA (J0916_13750).

Further reactions
Glycine => L-Serine. 5,10-Methylenetetrahydrofolate + Glycine + H2O <=> Tetrahydrofolate + L-Serine (R00945, EC 2.1.2.1). Catalysed by glycine hydroxymethyltransferase: J0916_01920.
2-Phospho-D-glycerate <=> Phosphoenolpyruvate. 2-Phospho-D-glycerate <=> Phosphoenolpyruvate + H2O (R00658, EC 4.2.1.11). Catalysed by enolase 1/2/3: eno (J0916_02055).
Phosphoenolpyruvate => Oxaloacetate. Orthophosphate + Oxaloacetate <=> H2O + Phosphoenolpyruvate + CO2 (R00345, EC 4.1.1.31). Catalysed by phosphoenolpyruvate carboxylase: ppc (J0916_16385).
Oxaloacetate => (S)-Malate. (S)-Malate + NAD+ <=> Oxaloacetate + NADH + H+ (R00342, EC 1.1.1.37). Catalysed by malate dehydrogenase: J0916_11415.
Acetate <=> Acetyl phosphate. ATP + Acetate <=> ADP + Acetyl phosphate (R00315, EC 2.7.2.1). Catalysed by acetate kinase: J0916_13200.
Acetyl phosphate <=> Acetyl-CoA. Acetyl-CoA + Orthophosphate <=> CoA + Acetyl phosphate (R00230, EC 2.3.1.8). Catalysed by phosphate acetyltransferase: pta (J0916_13205).
Acetate <=> Acetyl-CoA. ATP + Acetate + CoA <=> AMP + Diphosphate + Acetyl-CoA (R00235, EC 6.2.1.1). Catalysed by acetyl-CoA synthetase: J0916_09935, J0916_13790, acs (J0916_15905).
(2R)-3-Sulfolactate => 3-Sulfopyruvate. (2R)-3-Sulfolactate + NAD+ <=> 3-Sulfopyruvate + NADH + H+ (R07136, EC 1.1.1.37). Catalysed by malate dehydrogenase: J0916_11415.
D-Fructose 1,6-bisphosphate => D-Fructose 6-phosphate. D-Fructose 1,6-bisphosphate + H2O <=> D-Fructose 6-phosphate + Orthophosphate (R00762, EC 3.1.3.11). Catalysed by fructose-1,6-bisphosphatase II: glpX (J0916_02235).
L-Serine => 5,10-Methylenetetrahydromethanopterin. L-Serine + 5,6,7,8-Tetrahydromethanopterin <=> 5,10-Methylenetetrahydromethanopterin + Glycine + H2O (R09099, EC 2.1.2.1). Catalysed by glycine hydroxymethyltransferase: J0916_01920.
2-Phospho-D-glycerate <=> 3-Phospho-D-glycerate (R01518, EC 5.4.2.11). Catalysed by 2,3-bisphosphoglycerate-dependent phosphoglycerate mutase: J0916_16805.
Pyruvate => Phosphoenolpyruvate. ATP + Pyruvate + H2O <=> AMP + Phosphoenolpyruvate + Orthophosphate (R00199, EC 2.7.9.2). Catalysed by pyruvate, water dikinase: ppsA (J0916_05925), ppsA (J0916_11535).
Formaldehyde => Formate. Formaldehyde + NAD+ + H2O <=> Formate + NADH + H+ (R00604, EC 1.2.1.46). Catalysed by glutathione-independent formaldehyde dehydrogenase: fdhA (J0916_14540).
Trimethylamine => Trimethylamine N-oxide. Trimethylamine + NADPH + H+ + Oxygen <=> Trimethylamine N-oxide + NADP+ + H2O (R05623, EC 1.14.13.148). Catalysed by trimethylamine monooxygenase: J0916_16120.

Modules complete in this genome
Serine biosynthesis, glycerate-3P => serine (M00020)
